One subsystem of EMBL GEMs Paenibacillus chitinolyticus NBRC 15660, a genome-scale metabolic model of Paenibacillus chitinolyticus NBRC 15660: 7 reactions and 6 genes.
The model file names no subsystems; reactions are grouped by the subsystem or pathway that their identifiers have in BiGG, VMH, KEGG or MetaCyc, so a group may be only a fragment of its pathway.

1. Acetate kinase, EC 2.7.2.15
   Acetate + ATP <-> Acetyl phosphate + ADP  (cytosol)
   Genes: PC41400_RS11955 [WP_042228386_1]

2. Acetyl-CoA synthetase, EC 6.2.1.1
   Acetate + ATP + CoA -> Acetyl-CoA + AMP + Diphosphate  (cytosol)
   Genes: acsA [WP_042232643_1]

3. Acetaldehyde dehydrogenase (acetylating), EC 1.2.1.10
   Acetaldehyde + CoA + NAD+ <-> Acetyl-CoA + H+ + NADH  (cytosol)
   Genes: adhE [WP_042230078_1]

4. Aldose reductase (acetol)
   Acetol + H+ + NADPH -> (S)-Propane-1,2-diol + NADP+  (cytosol)

5. Pyruvate formate lyase, EC 2.3.1.54
   CoA + Pyruvate -> Acetyl-CoA + Formate  (cytosol)
   Genes: pflB [WP_042230076_1] or (pflA [WP_042230074_1] and pflB [WP_042230076_1])

6. Alcohol dehydrogenase  reverse rxn  acetaldehyde   ethanol, EC 1.1.1.71
   Acetaldehyde + H+ + NADH -> Ethanol + NAD+  (cytosol)
   Genes: PC41400_RS10655 [WP_042228752_1]

7. Alcohol dehydrogenase (ethanol), EC 1.1.1.71
   Ethanol + NAD+ <-> Acetaldehyde + H+ + NADH  (cytosol)
   Genes: PC41400_RS10655 [WP_042228752_1]

Subsystem: Pyruvate metabolism